Acetyl-CoA biosynthesis in Atopomonas hussainii

Class: Metabolic intermediate biosynthesis. Proteins placed by automatic annotation (unreviewed entries).

Sub-pathway: acetyl-CoA from acetate
Step 1 of 2: acetate kinase (EC 2.7.2.1). Genes: ackA (SAMN05216214_107100, A0A1H7LR31)
  acetate + ATP = acetyl phosphate + ADP [RHEA:11352]
Step 2 of 2: phosphate acetyltransferase (EC 2.3.1.8). Genes: SAMN05216214_107101 (A0A1H7LRB3)
  acetyl-CoA + phosphate = acetyl phosphate + CoA [RHEA:19521]
